Propanoate degradation in Micromonospora inositola

Class: Organic acid metabolism. Proteins placed by automatic annotation (unreviewed entries).

Member: aconitate hydratase (EC 4.2.1.3). Genes: GA0070613_3863 (A0A1C5J225)
  citrate = D-threo-isocitrate [RHEA:10336]
Member: 3-isopropylmalate dehydratase (EC 4.2.1.33). Genes: leuC (GA0070613_0416, A0A1C5GUW2)
  (2R,3S)-3-isopropylmalate = (2S)-2-isopropylmalate [RHEA:32287]
